Organism: Gemella bergeri ATCC 700627. Proteins placed by automatic annotation (unreviewed entries).

Member: D-ribitol-5-phosphate cytidylyltransferase (EC 2.7.7.40). Genes: tarI (HMPREF1983_01421, U2QJ40)
  D-ribitol 5-phosphate + CTP + H(+) = CDP-L-ribitol + diphosphate [RHEA:12456]
Member: ribitol-5-phosphate 2-dehydrogenase (NADP(+)) (EC 1.1.1.405). Genes: tarJ (HMPREF1983_01420, U2RRQ7)
  D-ribitol 5-phosphate + NADP(+) = D-ribulose 5-phosphate + NADPH + H(+) [RHEA:19921]

Pathway: poly(ribitol phosphate) teichoic acid biosynthesis (cell wall biogenesis) in Gemella bergeri ATCC 700627.
